A KEGG organism pathway
Organism: Pelagerythrobacter marensis (Prokaryotes > Bacteria > Alphaproteobacteria > Pelagerythrobacter)
Projected from a reference pathway through KEGG orthologs, so not all of it need apply to this organism.

Reaction sequence 1
1) Propanoyl-CoA => (S)-Methylmalonyl-CoA. ATP + Propanoyl-CoA + HCO3- <=> ADP + Orthophosphate + (S)-Methylmalonyl-CoA (R01859, EC 6.4.1.3). Catalysed by propionyl-CoA carboxylase alpha subunit: AM2010_1001; propionyl-CoA carboxylase beta subunit: AM2010_1009.
2) (S)-Methylmalonyl-CoA <=> (R)-Methylmalonyl-CoA. (R)-Methylmalonyl-CoA <=> (S)-Methylmalonyl-CoA (R02765, EC 5.1.99.1). Catalysed by methylmalonyl-CoA/ethylmalonyl-CoA epimerase: AM2010_1008.
3) (R)-Methylmalonyl-CoA <=> Succinyl-CoA (R00833, EC 5.4.99.2). Catalysed by methylmalonyl-CoA mutase: AM2010_1006.

Further reactions
* Propenoyl-CoA <=> 3-Hydroxypropionyl-CoA. 3-Hydroxypropionyl-CoA <=> Propenoyl-CoA + H2O (R03045, EC 4.2.1.17). Catalysed by enoyl-CoA hydratase: AM2010_2559.
* 3-Oxopropanoate => Acetyl-CoA. 3-Oxopropanoate + CoA + NAD+ <=> Acetyl-CoA + CO2 + NADH + H+ (R00705, EC 1.2.1.18, 1.2.1.27). Catalysed by malonate-semialdehyde dehydrogenase (acetylating) / methylmalonate-semialdehyde dehydrogenase: AM2010_2564.
* 3-Oxopropanoate => Acetyl-CoA. 3-Oxopropanoate + CoA + NADP+ <=> Acetyl-CoA + CO2 + NADPH + H+ (R00706, EC 1.2.1.18). Catalysed by malonate-semialdehyde dehydrogenase (acetylating) / methylmalonate-semialdehyde dehydrogenase: AM2010_2564.
* Propanoyl-CoA <=> Propionyladenylate. Propionyladenylate + CoA <=> AMP + Propanoyl-CoA (R00926, EC 6.2.1.1). Catalysed by acetyl-CoA synthetase: AM2010_859.
* Propionyladenylate <=> Propanoate. ATP + Propanoate <=> Diphosphate + Propionyladenylate (R01354, EC 6.2.1.1). Catalysed by acetyl-CoA synthetase: AM2010_859.
* Thiamin diphosphate + 2-Oxobutanoate => 2-(alpha-Hydroxypropyl)thiamine diphosphate. 2-Oxobutanoate + Thiamin diphosphate <=> 2-(alpha-Hydroxypropyl)thiamine diphosphate + CO2 (R10996, EC 1.2.4.4). Catalysed by 2-oxoisovalerate dehydrogenase E1 component subunit alpha: AM2010_1061; 2-oxoisovalerate dehydrogenase E1 component subunit beta: AM2010_1060; 2-oxoisovalerate dehydrogenase E1 component: AM2010_1924.
* 2-(alpha-Hydroxypropyl)thiamine diphosphate + Enzyme N6-(lipoyl)lysine <=> Enzyme N6-(S-propyldihydrolipoyl)lysine + Thiamin diphosphate (R10997, EC 1.2.4.4). Catalysed by 2-oxoisovalerate dehydrogenase E1 component subunit alpha: AM2010_1061; 2-oxoisovalerate dehydrogenase E1 component subunit beta: AM2010_1060; 2-oxoisovalerate dehydrogenase E1 component: AM2010_1924.
* Enzyme N6-(S-propyldihydrolipoyl)lysine => Enzyme N6-(dihydrolipoyl)lysine + Propanoyl-CoA. Propanoyl-CoA + Enzyme N6-(dihydrolipoyl)lysine <=> CoA + Enzyme N6-(S-propyldihydrolipoyl)lysine (R10998, EC 2.3.1.168). Catalysed by 2-oxoisovalerate dehydrogenase E2 component (dihydrolipoyl transacylase): AM2010_1059.
* Enzyme N6-(dihydrolipoyl)lysine => Enzyme N6-(lipoyl)lysine. Enzyme N6-(dihydrolipoyl)lysine + NAD+ <=> Enzyme N6-(lipoyl)lysine + NADH + H+ (R07618, EC 1.8.1.4). Catalysed by dihydrolipoyl dehydrogenase: AM2010_925, AM2010_535.
* Acetyl-CoA => Malonyl-CoA. ATP + Acetyl-CoA + HCO3- <=> ADP + Orthophosphate + Malonyl-CoA (R00742, EC 6.4.1.2). Catalysed by acetyl-CoA carboxylase, biotin carboxylase subunit: AM2010_681; acetyl-CoA carboxylase carboxyl transferase subunit alpha: AM2010_994; acetyl-CoA carboxylase carboxyl transferase subunit beta: AM2010_1208; acetyl-CoA carboxylase biotin carboxyl carrier protein: AM2010_682.
* (S)-Methylmalonate semialdehyde => Propanoyl-CoA. (S)-Methylmalonate semialdehyde + CoA + NAD+ <=> Propanoyl-CoA + CO2 + NADH + H+ (R00935, EC 1.2.1.27). Catalysed by malonate-semialdehyde dehydrogenase (acetylating) / methylmalonate-semialdehyde dehydrogenase: AM2010_2564.
* Succinate <=> Succinyl-CoA. ATP + Succinate + CoA <=> ADP + Orthophosphate + Succinyl-CoA (R00405, EC 6.2.1.5). Catalysed by succinyl-CoA synthetase alpha subunit: AM2010_540; succinyl-CoA synthetase beta subunit: AM2010_2157.

The pathway described above: Propanoate metabolism - Pelagerythrobacter marensis
KEGG pathway amx00640
Class: Metabolism > Carbohydrate metabolism

Modules complete in this genome
* Propanoyl-CoA metabolism, propanoyl-CoA => succinyl-CoA (M00741)
